Gut microbiome atlas model msp_0541: Biotin metabolism
Organism: unclassified Clostridiales 5 (metagenomic species pangenome msp_0541)
3 reactions.
The model file names no subsystems; reactions are grouped by the subsystem or pathway that their identifiers have in BiGG, VMH, KEGG or MetaCyc, so a group may be only a fragment of its pathway.

- PPi + Biotinyl-5-AMP → ATP + H+ + BIOT in the cytosol. Biotin:CoA ligase (AMP-forming) (EC 6.2.1.11, 6.3.4.9, 6.3.4.10, 6.3.4.11, 6.3.4.15), no gene assigned.
- L-Alanine + H+ + Pimeloyl-CoA → CoA + CO2 + 8-Amino-7-oxononanoate in the cytosol. 6-Carboxyhexanoyl-CoA:L-alanine C-carboxyhexanoyltransferase (EC 2.3.1.47), no gene assigned.
- Biotinyl-5-AMP + Apo-[carboxylase] → AMP + Holo-[carboxylase] in the cytosol. Biotinyl-5'-AMP:apo-[carboxylase] ligase (AMP-forming) (EC 6.3.4.9, 6.3.4.10, 6.3.4.11, 6.3.4.15), no gene assigned.